Organism: Aquilegia oxysepala
Source: MapMan bin assignment (PLAZA 5.0)

Genes assigned to this bin (1):
- Aqoxy1G00060

MapMan bin: Protein translocation > mitochondrion > outer mitochondrion membrane TOM translocation system > component Tom40
Identifier: 23.2.1.6
Parent bin: Protein translocation > mitochondrion > outer mitochondrion membrane TOM translocation system
